Glycosylphosphatidylinositol-anchor biosynthesis in Leishmania major

Class: Glycolipid biosynthesis. Proteins placed by automatic annotation (unreviewed entries).

Other members. Genes: LMJF_36_4750 (Q4Q0T8), LMJF_36_1710 (Q4Q1Q3), LMJF_33_1670 (Q4Q420), GPI14 (LMJF_30_2030, Q4Q791), LMJF_24_0340 (Q4QAU7), GPI18 (LMJF_18_0960, Q4QDU6), GPI8 (LMJF_18_0360, Q4QE06), LMJF_08_0150 (Q4QIF4), LMJF_06_1120 (Q4QIW4), GPI12 (Q8I8A4), GPI12 (LMJF_09_0040, A0ACM8PZ95)
